Gut microbiome atlas model msp_0233: Fructose and mannose metabolism
Organism: unclassified Lachnoclostridium (metagenomic species pangenome msp_0233)
15 reactions.
The model file names no subsystems; reactions are grouped by the subsystem or pathway that their identifiers have in BiGG, VMH, KEGG or MetaCyc, so a group may be only a fragment of its pathway.

- NADPH + D-Glucose + H+ => NADP + Sorbitol in the cytosol. alpha-D-Glucose:NADP+ 1-oxidoreductase (EC 1.1.1.21), no gene assigned.
- NAD + Sorbitol <=> NADH + H+ + D-Fructose in the cytosol. D-Glucitol:NAD+ 2-oxidoreductase (EC 1.1.1.14, 1.1.1.15), no gene assigned.
- H+ + D-Fructose + Protein N-pros-phosphohistidine => D-fructose-1-phosphate + Protein histidine in the cytosol. Protein-N(pai)-phosphohistidine:sugar N(pai)-phosphotransferase (EC 2.7.1.69), no gene assigned.
- ATP + D-fructose-1-phosphate => ADP + D-fructose-1,6-bisphosphate in the cytosol. ATP:D-fructose-1-phosphate 6-phosphotransferase (EC 2.7.1.56), no gene assigned.
- D-fructose-1-phosphate => Glycerone-phosphate + D-Glyceraldehyde in the cytosol. D-Fructose 1-phosphate D-glyceraldehyde-3-phosphate-lyase (EC 4.1.2.13), no gene assigned.
- L-Rhamnulose 1-phosphate <=> Glycerone-phosphate + L-Lactaldehyde in the cytosol. L-Rhamnulose-1-phosphate lactaldehyde-lyase (EC 4.1.2.19), no gene assigned.
- H+ + Sorbitol + Protein N-pros-phosphohistidine => Sorbitol 6-phosphate + Protein histidine in the cytosol. Protein-N(pai)-phosphohistidine:sugar N(pai)-phosphotransferase (EC 2.7.1.69), no gene assigned.
- L-Rhamnose <=> L-Rhamnulose in the cytosol. L-Rhamnose ketol-isomerase (EC 5.3.1.14), no gene assigned.
- ATP + L-Rhamnulose <=> ADP + L-Rhamnulose 1-phosphate in the cytosol. ATP:L-rhamnulose 1-phosphotransferase (EC 2.7.1.5), no gene assigned.
- ATP + L-Fucose <=> ADP + L-Fucose 1-phosphate in the cytosol. ATP:6-deoxy-L-galactose 1-phosphotransferase (EC 2.7.1.52), no gene assigned.
- NADPH + H+ + L-Sorbose 1P => NADP + Sorbitol 6-phosphate in the cytosol. rxn02313 (EC 1.1.1.-), no gene assigned.
- H+ + D-Mannose + Protein N-pros-phosphohistidine => D-mannose-6-phosphate + Protein histidine in the cytosol. Protein-N(pai)-phosphohistidine:sugar N(pai)-phosphotransferase (EC 2.7.1.69), no gene assigned.
- D-mannose-6-phosphate <=> D-Mannose1-phosphate in the cytosol. D-Mannose 6-phosphate 1,6-phosphomutase (EC 5.4.2.8), no gene assigned.
- GTP + D-Mannose1-phosphate <=> PPi + GDP-mannose in the cytosol. GTP:alpha-D-mannose-1-phosphate guanylyltransferase (EC 2.7.7.13), no gene assigned.
- H+ + D-Mannitol + Protein N-pros-phosphohistidine => D-mannitol-1-phosphate + Protein histidine in the cytosol. Protein-N(pai)-phosphohistidine:sugar N(pai)-phosphotransferase (EC 2.7.1.69), no gene assigned.